AA58G00004 targets
Aethionema arabicum, PlantRegMap

Method: promoter motif matches that lie in conserved elements or pass the FunTFBS conservation filter

Targets with a functional binding site (FunTFBS) (2):
AA2G00048, AA33G00180

Targets with a motif in a conserved element (65):
AA108G00004, AA18G00006, AA5G00261, AA39G00001, AA8G00098, AA26G00234, AA32G00746, AA743G00001, AA8G00239, AA53G01209, AA65G00009, AA12G00043, AA55G00040, AA10G00201, AA2G00209, AA26G00460, AA1352G00001, AA61G00677, AA26G00773, AA1576G00001, AA53G00465, AA4G00318, AA14G00037, AA53G01329, AA26G00427,
AA3G00136, AA31G00796, AA65G00020, AA61G00592, AA38G00107, AA10G00364, AA37G00144, AA14G00057, AA37G00050, AA24G00010, AA4G00317, AA549G00002, AA65G00013, AA8G00064, AA483G00002, AA336G00008, AA34G00032, AA8G00042, AA39G00080, AA60G00177, AA5G00227, AA79G00024, AA53G00457, AA3G00137, AA46G00113,
AA61G00672, AA13G00009, AA29G00005, AA32G00219, AA108G00002, AA10G00235, AA46G00190, AA97G00013, AA218G00006, AA34G00047, AA77G00011, AA39G00327, AA32G00490, AA39G00403, AA135G00011
